L-valine biosynthesis in Erythrobacter aureus

Class: Amino-acid biosynthesis. Proteins placed by automatic annotation (unreviewed entries).

Sub-pathway: L-valine from pyruvate
Step 1 of 4: acetolactate synthase (EC 2.2.1.6). Genes: DVR09_09215 (A0A345YEY1), ilvB (DVR09_09225, A0A345YEY3)
  2 pyruvate + H(+) = (2S)-2-acetolactate + CO2 [RHEA:25249]
Step 2 of 4: ketol-acid reductoisomerase (NADP(+)) (EC 1.1.1.86); ketol-acid reductoisomerase [NAD(P)(+)] (EC 1.1.1.383). Genes: ilvC (DVR09_09210, A0A345YI15)
  (2R)-2,3-dihydroxy-3-methylbutanoate + NADP(+) = (2S)-2-acetolactate + NADPH + H(+) [RHEA:22068]
  (2R,3R)-2,3-dihydroxy-3-methylpentanoate + NADP(+) = (S)-2-ethyl-2-hydroxy-3-oxobutanoate + NADPH + H(+) [RHEA:13493]
Step 3 of 4: dihydroxy-acid dehydratase (EC 4.2.1.9). Genes: ilvD (DVR09_10505, A0A345YFK0)
  (2R)-2,3-dihydroxy-3-methylbutanoate = 3-methyl-2-oxobutanoate + H2O [RHEA:24809]
  (2R,3R)-2,3-dihydroxy-3-methylpentanoate = (S)-3-methyl-2-oxopentanoate + H2O [RHEA:27694]
Step 4 of 4: branched-chain-amino-acid transaminase (EC 2.6.1.42). Genes: DVR09_08210 (A0A345YEH0)
  L-leucine + 2-oxoglutarate = 4-methyl-2-oxopentanoate + L-glutamate [RHEA:18321]
  L-isoleucine + 2-oxoglutarate = (S)-3-methyl-2-oxopentanoate + L-glutamate [RHEA:24801]
  L-valine + 2-oxoglutarate = 3-methyl-2-oxobutanoate + L-glutamate [RHEA:24813]
